Organism: Zostera marina
Source: MapMan bin assignment (PLAZA 5.0)

Genes assigned to this bin (19):
Zosma01g16690, Zosma01g35970, Zosma02g03260, Zosma03g17780, Zosma03g26410, Zosma03g26620, Zosma03g29800, Zosma03g36750, Zosma03g36960, Zosma03g36980, Zosma03g36990, Zosma04g06110, Zosma04g06130, Zosma04g06140, Zosma04g15010, Zosma05g08410, Zosma06g01500, Zosma06g04050, Zosma06g17130

MapMan bin: Solute transport > primary active transport > ABC superfamily > ABC1 family > subfamily ABCB transporter
Identifier: 24.1.3.1.1
Parent bin: Solute transport > primary active transport > ABC superfamily > ABC1 family
